Pathway: Pentose and glucuronate interconversions - Vibrio tubiashii
KEGG pathway vtu00040
Organism: Vibrio tubiashii (Prokaryotes > Bacteria > other Gammaproteobacteria > Vibrio)
The steps and any description are KEGG's general ones. This genome's genes are matched to them by orthology.
Only part of this genome's gene assignments is listed here.
Class: Metabolism > Carbohydrate metabolism

Glucuronate degradation, glucuronate => pyruvate + glyceraldehyde-3P (module M00061, complete in this genome)
1. D-Glucuronate <=> D-Fructuronate (R01482, EC 5.3.1.12). Catalysed by glucuronate isomerase: IX91_16830.
2. D-Fructuronate <=> D-Mannonate. D-Mannonate + NAD+ <=> D-Fructuronate + NADH + H+ (R02454, EC 1.1.1.57). Catalysed by fructuronate reductase: IX91_16835.
3. D-Mannonate <=> 2-Dehydro-3-deoxy-D-gluconate. D-Mannonate <=> 2-Dehydro-3-deoxy-D-gluconate + H2O (R05606, EC 4.2.1.8). Catalysed by mannonate dehydratase: IX91_16865; mannonate dehydratase: IX91_10075.
4. 2-Dehydro-3-deoxy-D-gluconate <=> 2-Dehydro-3-deoxy-6-phospho-D-gluconate. ATP + 2-Dehydro-3-deoxy-D-gluconate <=> ADP + 2-Dehydro-3-deoxy-6-phospho-D-gluconate (R01541, EC 2.7.1.45). Catalysed by 2-dehydro-3-deoxygluconokinase: IX91_10085, IX91_15900, IX91_16825.
5. 2-Dehydro-3-deoxy-6-phospho-D-gluconate <=> Pyruvate + D-Glyceraldehyde 3-phosphate. 2-Dehydro-3-deoxy-6-phospho-D-gluconate <=> D-Glyceraldehyde 3-phosphate + Pyruvate (R05605, EC 4.1.2.14). Catalysed by 2-dehydro-3-deoxyphosphogluconate aldolase / (4S)-4-hydroxy-2-oxoglutarate aldolase: IX91_10090, IX91_15905, IX91_16820.

Further reactions
* D-Glucose 1-phosphate => UDP-glucose. UTP + D-Glucose 1-phosphate <=> Diphosphate + UDP-glucose (R00289, EC 2.7.7.9). Catalysed by UTP--glucose-1-phosphate uridylyltransferase: IX91_13500.
* D-Galacturonate <=> D-Tagaturonate (R01983, EC 5.3.1.12). Catalysed by glucuronate isomerase: IX91_16830.
* 3-Dehydro-L-gulonate => 3-Dehydro-L-gulonate 6-phosphate. 3-Dehydro-L-gulonate + ATP <=> 3-Dehydro-L-gulonate 6-phosphate + ADP (R07127, EC 2.7.1.53). Catalysed by L-xylulokinase: IX91_06435.
* 3-Dehydro-L-gulonate 6-phosphate => L-Xylulose 5-phosphate. 3-Dehydro-L-gulonate 6-phosphate + H+ <=> L-Xylulose 5-phosphate + CO2 (R07125, EC 4.1.1.85). Catalysed by 3-dehydro-L-gulonate-6-phosphate decarboxylase: ulaD (IX91_23560).
* L-Xylulose <=> L-Xylulose 5-phosphate. ATP + L-Xylulose <=> ADP + L-Xylulose 5-phosphate (R01901, EC 2.7.1.53). Catalysed by L-xylulokinase: IX91_06435.
* 2,5-Dioxopentanoate => 2-Oxoglutarate. 2,5-Dioxopentanoate + NADP+ + H2O <=> 2-Oxoglutarate + NADPH + H+ (R00264, EC 1.2.1.26). Catalysed by 2,5-dioxopentanoate dehydrogenase: IX91_16990.
* D-Ribulose 5-phosphate <=> D-Xylulose 5-phosphate (R01529, EC 5.1.3.1). Catalysed by ribulose-phosphate 3-epimerase: IX91_14140, IX91_23055.
* L-Ribulose 5-phosphate <=> L-Xylulose 5-phosphate (R03244, EC 5.1.3.22). Catalysed by L-ribulose-5-phosphate 3-epimerase: IX91_23555.
* L-Ribulose 5-phosphate <=> D-Xylulose 5-phosphate (R05850, EC 5.1.3.4). Catalysed by L-ribulose-5-phosphate 4-epimerase: araD (IX91_23570).

Modules complete in this genome
* Glucuronate degradation, glucuronate => pyruvate + glyceraldehyde-3P (M00061)
